KBase model GCF_000196855.1: Glutathione metabolism
Organism: Leuconostoc gasicomitatum LMG 18811
3 reactions and 3 genes.
The model file names no subsystems; reactions are grouped by the subsystem or pathway that their identifiers have in BiGG, VMH, KEGG or MetaCyc, so a group may be only a fragment of its pathway.

reaction | equation | compartment | EC | gene rule | PMID
rxn00650_c0: L-cysteinylglycine dipeptidase | H2O + Cys-Gly <-> Glycine + L-Cysteine | cytosol | 3.4.11.1, 3.4.11.2, 3.4.11.23 | map [LEGAS_RS03775] or LEGAS_RS04225 | -
rxn00646_c0: L-Glutamate:L-cysteine gamma-ligase (ADP-forming) | ATP + L-Glutamate + L-Cysteine -> ADP + Phosphate + H+ + gamma-Glutamylcysteine | cytosol | 6.3.2.2 | LEGAS_RS00715 | -
rxn00350_c0: glutathione gamma-glutamylaminopeptidase | L-Glutamate + Cys-Gly -> H2O + GSH | cytosol | 2.3.2.2, 3.4.19.13 | - | -

Genes: LEGAS_RS00715, map, LEGAS_RS04225